Allograft rejection - Nannospalax galili (Upper Galilee mountains blind mole rat)
KEGG pathway ngi05330
Organism: Nannospalax galili (Upper Galilee mountains blind mole rat) (Eukaryotes > Animals > Mammals > Rodents)
Derived from the reference map by orthology, which does not show that the pathway is active here.
Class: Human Diseases > Immune disease

Allograft rejection is the consequence of the recipient's alloimmune response to nonself antigens expressed by donor tissues. After transplantation of organ allografts, there are two pathways of antigen presentation. In the direct pathway, recipient T cells react to intact allogeneic MHC molecules expressed on the surface of donor cells. This pathway would activate host CD4 or CD8 T cells. In contrast, donor MHC molecules (and all other proteins) shed from the graft can be taken up by host APCs and presented to recipient T cells in the context of self-MHC molecules - the indirect pathway. Such presentation activates predominantly CD4 T cells. A direct cytotoxic T-cell attack on graft cells can be made only by T cells that recognize the graft MHC molecules directly. Nontheless, T cells with indirect allospecificity can contribute to graft rejection by activating macrophages, which cause tissue injury and fibrosis, and are also likely to be important in the development of an alloantibody response to graft.

Interactions and regulation (reference wiring, genes placed by orthology)
Key: -> activation, -| inhibition, => induced expression, =| repressed expression, --- binding, -+- dissociation, ..> indirect effect, -/- lost interaction, ... state change.
Cd80/Cd86/103742023 [CD80] -> Cd28
Faslg -> Fas
Cd40lg -> Cd40
103726091 [IGH]/103751925 [IGH] --- 103724463 [MHC1] group (103724463 [MHC1], 103725555 [MHC1], 103729781 [MHC1], 103729783 [MHC1], 103729784 [MHC1], 103729790 [MHC1], 103729792 [MHC1], 103731142 [MHC1], 103738688 [MHC1], 103739356 [MHC1], 103740578 [MHC1], 103744250 [MHC1], 103747894 [MHC1], 103752329 [MHC1], 103752527 [MHC1], 103752528 [MHC1], 103724457 [MHC2], 103725871 [MHC2], 103729147 [MHC2], 103729158 [MHC2], 103729166 [MHC2], 103729174 [MHC2], 103731002 [MHC2], 103731003 [MHC2], 103738064 [MHC2], 103739735 [MHC2], 103741888 [MHC2], 103741891 [MHC2], 103741892 [MHC2], 103745137 [MHC2], 103745139 [MHC2], 103747550 [MHC2], 103747627 [MHC2], 103747703 [MHC2], 103747994 [MHC2], 103748078 [MHC2], 103748403 [MHC2], 103748487 [MHC2])

Genes
Tnf (103724452): tumor necrosis factor [K03156]
103724457: HLA class II histocompatibility antigen, DRB1-10 beta chain-like [K06752]
103724463: patr class I histocompatibility antigen, A-126 alpha chain [K06751]
Il12b (103724546): interleukin 12B [K05425]
103725555: patr class I histocompatibility antigen, A-126 alpha chain-like [K06751]
103725871: patr class II histocompatibility antigen, DO beta chain-like [K06752]
Il10 (103725974): interleukin 10 [K05443]
103726091: putative V-set and immunoglobulin domain-containing-like protein IGHV4OR15-8 [K06856]
103729147: rano class II histocompatibility antigen, B alpha chain [K06752]
103729158: rano class II histocompatibility antigen, A beta chain-like [K06752]
103729166: H-2 class II histocompatibility antigen, A-F alpha chain-like [K06752]
103729174: rano class II histocompatibility antigen, B-1 beta chain-like [K06752]
103729781: H-2 class I histocompatibility antigen, Q10 alpha chain-like [K06751]
103729783: class I histocompatibility antigen, B alpha chain-like [K06751]
103729784: HLA class I histocompatibility antigen, A-23 alpha chain-like [K06751]
103729790: saoe class I histocompatibility antigen, A alpha chain-like [K06751]
103729792: saoe class I histocompatibility antigen, A alpha chain-like [K06751]
103731002: SLA class II histocompatibility antigen, DQ haplotype D alpha chain [K06752]
103731003: rano class II histocompatibility antigen, A beta chain-like [K06752]
103731142: H-2 class I histocompatibility antigen, Q10 alpha chain-like [K06751]
103732523: granzyme B-like [K01353; EC 3.4.21.79]
Prf1 (103736978): perforin 1 [K07818]
Fas (103738053): Fas cell surface death receptor [K04390]
103738064: rano class II histocompatibility antigen, B-1 beta chain [K06752]
103738688: H-2 class I histocompatibility antigen, Q10 alpha chain-like [K06751]
103739356: HLA class I histocompatibility antigen, B-73 alpha chain-like [K06751]
103739490: granzyme B-like [K01353; EC 3.4.21.79]
103739735: SMH class II histocompatibility antigen, beta-1 chain-like [K06752]
Cd40lg (103740147): CD40 ligand [K03161]
103740578: class I histocompatibility antigen, Non-RT1.A alpha-1 chain-like [K06751]
Faslg (103740694): Fas ligand [K04389]
103741888: HLA class II histocompatibility antigen, DR beta 4 chain-like [K06752]
103741891: HLA class II histocompatibility antigen, DR alpha chain [K06752]
103741892: HLA class II histocompatibility antigen, DRB1-1 beta chain-like [K06752]
Cd86 (103741969): CD86 molecule [K05413]
Cd80 (103742022): CD80 molecule [K05412]
103742023: CD80 antigen [K05412]
103744106: granzyme B-like [K01353; EC 3.4.21.79]
103744250: HLA class I histocompatibility antigen, A-30 alpha chain-like [K06751]
Cd28 (103744474): CD28 molecule [K06470]
Ifng (103745085): interferon gamma [K04687]
103745137: RLA class II histocompatibility antigen, DP alpha-1 chain-like [K06752]
103745139: HLA class II histocompatibility antigen, DP alpha 1 chain-like [K06752]
Il12a (103745345): interleukin 12A [K05406]
Il2 (103746951): interleukin 2 [K05429]
Il5 (103747045): interleukin 5 [K05428]
Il4 (103747047): interleukin 4 [K05430]
103747550: HLA class II histocompatibility antigen, DP alpha 1 chain-like [K06752]
103747627: SMH class II histocompatibility antigen, beta-1 chain [K06752]
103747703: HLA class II histocompatibility antigen, DP alpha 1 chain-like [K06752]
103747894: patr class I histocompatibility antigen, A-126 alpha chain-like [K06751]
103747994: HLA class II histocompatibility antigen, DM alpha chain [K06752]
103748078: class II histocompatibility antigen, M beta 1 chain [K06752]
103748403: SMH class II histocompatibility antigen, beta-1 chain-like [K06752]
103748487: HLA class II histocompatibility antigen, DO alpha chain [K06752]
103751171: granzyme B-like [K01353; EC 3.4.21.79]
Cd40 (103751235): CD40 molecule [K03160]
103751925: putative V-set and immunoglobulin domain-containing-like protein IGHV4OR15-8 [K06856]
103752329: class I histocompatibility antigen, Gogo-B*0101 alpha chain-like [K06751]
103752527: H-2 class I histocompatibility antigen, Q10 alpha chain-like [K06751]
103752528: patr class I histocompatibility antigen, A-126 alpha chain-like [K06751]

Compounds on the reference map, across all species
Nitric oxide

Diseases
Allograft rejection (H00083)

Related pathways
Apoptosis; Cell adhesion molecules; Complement and coagulation cascades; Antigen processing and presentation; T cell receptor signaling pathway; B cell receptor signaling pathway
